# Sulfur metabolism - Nitrosopumilus ureiphilus
KEGG pathway nue00920
Organism: Nitrosopumilus ureiphilus (Prokaryotes > Archaea > Nitrososphaerota > Nitrosopumilus)
The steps and any description are KEGG's general ones. This genome's genes are matched to them by orthology.
Class: Metabolism > Energy metabolism

Assimilatory sulfate reduction, sulfate => H2S (module M00176, complete in this genome):
Step 1: Sulfate <=> Adenylyl sulfate. ATP + Sulfate <=> Diphosphate + Adenylyl sulfate (R00529, EC 2.7.7.4). Catalysed by sulfate adenylyltransferase: sat (C5F50_00250).
Step 2: Adenylyl sulfate => 3'-Phosphoadenylyl sulfate. ATP + Adenylyl sulfate <=> ADP + 3'-Phosphoadenylyl sulfate (R00509, EC 2.7.1.25). Catalysed by adenylylsulfate kinase: cysC (C5F50_00125).
Step 3: 3'-Phosphoadenylyl sulfate => Sulfite. Thioredoxin + 3'-Phosphoadenylyl sulfate <=> Thioredoxin disulfide + Sulfite + Adenosine 3',5'-bisphosphate (R02021, EC 1.8.4.8). Catalysed by phosphoadenosine phosphosulfate reductase: C5F50_00245.
Step 4: Sulfite <=> Hydrogen sulfide. Hydrogen sulfide + 6 Oxidized ferredoxin + 3 H2O <=> Sulfite + 6 Reduced ferredoxin + 6 H+ (R00859, EC 1.8.7.1). Catalysed by sulfite reductase (ferredoxin): C5F50_04900.

Further reactions:
- O-Acetyl-L-serine + Hydrogen sulfide => L-Cysteine. O-Acetyl-L-serine + Hydrogen sulfide <=> L-Cysteine + Acetate (R00897, EC 2.5.1.47). Catalysed by cysteine synthase: C5F50_11175.
- 3'-Phosphoadenylyl sulfate => Adenylyl sulfate. 3'-Phosphoadenylyl sulfate + H2O <=> Adenylyl sulfate + Orthophosphate (R00508, EC 3.1.3.7). Catalysed by 3'(2'), 5'-bisphosphate nucleotidase: C5F50_00130.
- Hydrogen sulfide => Polysulfide. n Hydrogen sulfide + n Quinone <=> Polysulfide + n Hydroquinone (R10152, EC 1.8.5.4). Catalysed by sulfide:quinone oxidoreductase: C5F50_12565.
- Thiosulfate => Sulfite. Thiosulfate + Cyanide ion <=> Sulfite + Thiocyanate (R01931, EC 2.8.1.1). Catalysed by thiosulfate/3-mercaptopyruvate sulfurtransferase: C5F50_03185, C5F50_03200, C5F50_03435, C5F50_04080, C5F50_04905, C5F50_12095.

Other genes on the map:
- C5F50_09690: sulfate ABC transporter substrate-binding protein [K15553]
- C5F50_09680: sulfate ABC transporter permease [K15554]
- C5F50_09685: nitrate ABC transporter ATP-binding protein [K15555; EC 7.6.2.14]

Modules complete in this genome:
- Assimilatory sulfate reduction, sulfate => H2S (M00176)
